L-lysine biosynthesis via AAA pathway in Indibacter alkaliphilus LW1

Class: Amino-acid biosynthesis. Proteins placed by automatic annotation (unreviewed entries).

Sub-pathway: L-lysine from L-alpha-aminoadipate (fungal route)
Step 3 of 3: saccharopine dehydrogenase (NAD(+), L-lysine-forming) (EC 1.5.1.7). Genes: A33Q_2693 (S2DGA0)
  L-saccharopine + NAD(+) + H2O = L-lysine + 2-oxoglutarate + NADH + H(+) [RHEA:12440]
